# Cell cycle organisation > mitosis and meiosis > sister chromatid separation > cohesin dissociation > separase (ESP1)

Organism: Spirodela polyrhiza
Source: MapMan bin assignment (PLAZA 5.0)

Genes assigned to this bin (1):
- Spipo15G0024100

Identifier: 13.3.4.4.3
Parent bin: Cell cycle organisation > mitosis and meiosis > sister chromatid separation > cohesin dissociation
